Organism: Secale cereale
Source: MapMan bin assignment (PLAZA 5.0)

Genes assigned to this bin (2):
- GWHGASIY002059
- GWHGASIY029981

MapMan bin: Protein biosynthesis > organelle machinery > mitochondrial ribosome > large ribosomal subunit proteome > component mtRPL11
Identifier: 17.7.1.1.11
Parent bin: Protein biosynthesis > organelle machinery > mitochondrial ribosome > large ribosomal subunit proteome
